Clusters of the STRING functional association network
Organism: Helianthus annuus

SUMOylation of SUMOylation proteins, and Nuclear pore cytoplasmic filaments: A0A251RQS7, A0A251RR57, A0A251RW35, A0A251S3S0, ATGRIP, A0A251SJM1, A0A251SKZ2, MOS7, A0A251SNV3, A0A251SRG1, A0A251SSW2, A0A251SV14, A0A251T090, A0A251T4P6, A0A251TAI4, A0A251TBC1, A0A251TD29, A0A251TKM5, A0A251TSG8, A0A251TXL8, A0A251U0H5, A0A251U0Z9, A0A251U183, A0A251U1B1, NUP155, A0A251UAZ7, A0A251V0N6, A0A251V1Q7, A0A251V3L1, A0A251V4N8, RAE1L, A0A251V668, A0A251V6J8, A0A251V7F3, A0A251V7J7, SAR3, A0A251V9L4, A0A251VA50, A0A251VBU1, A0A251VGZ6
SUMOylation of SUMOylation proteins: A0A251RQS7, A0A251RR57, A0A251RW35, A0A251SJM1, A0A251SKZ2, MOS7, A0A251SNV3, A0A251SRG1, A0A251SSW2, A0A251SV14, A0A251T090, A0A251T4P6, A0A251TAI4, A0A251TBC1, A0A251TD29, A0A251TKM5, A0A251TSG8, A0A251TXL8, A0A251U0H5, A0A251U0Z9, A0A251U183, A0A251U1B1, NUP155, A0A251V0N6, A0A251V1Q7, A0A251V3L1, A0A251V4N8, RAE1L, A0A251V668, A0A251V6J8, A0A251V7F3, A0A251V7J7, SAR3, A0A251V9L4, A0A251VBU1
SUMOylation of SUMOylation proteins: A0A251RR57, A0A251RW35, A0A251SJM1, A0A251SKZ2, MOS7, A0A251SNV3, A0A251SRG1, A0A251SSW2, A0A251T090, A0A251T4P6, A0A251TBC1, A0A251TKM5, A0A251TSG8, A0A251TXL8, A0A251U0H5, A0A251U0Z9, A0A251U1B1, NUP155, A0A251V0N6, A0A251V1Q7, A0A251V3L1, A0A251V4N8, A0A251V668, A0A251V7F3, A0A251V7J7, A0A251V9L4
SUMOylation of SUMOylation proteins: A0A251RW35, A0A251SJM1, A0A251SKZ2, A0A251SNV3, A0A251SRG1, A0A251SSW2, A0A251T090, A0A251TBC1, A0A251TKM5, A0A251TSG8, A0A251U1B1, A0A251V0N6, A0A251V3L1, A0A251V4N8, A0A251V668, A0A251V7J7, A0A251V9L4
Mixed, incl. Nuclear pore inner ring, and mRNA transport: A0A251SKZ2, A0A251T090, A0A251TKM5, A0A251U1B1, A0A251V0N6, A0A251V3L1, A0A251V9L4
Nuclear pore outer ring, and Nucleoporin Nup186/Nup192/Nup205: A0A251SJM1, A0A251SRG1, A0A251TBC1, A0A251TSG8, A0A251V7J7
Mixed, incl. Protein localization to nuclear envelope, and Nucleoporin, NUP53: A0A251RR57, MOS7, A0A251U0H5, A0A251U0Z9, NUP155, A0A251V1Q7, A0A251V7F3
Nuclear pore cytoplasmic filaments, and Transcription-dependent tethering of RNA polymerase II gene DNA at nuclear periphery: A0A251RQS7, A0A251SV14, A0A251U183, RAE1L, A0A251VBU1
Mixed, incl. Nuclear export signal receptor activity, and Ran GTPase: A0A251RUC9, A0A251RUX6, IPO7, HST, RAN, A0A251TE75, A0A251TEE2, A0A251TPU7, A0A251TR52, A0A251TV01, PSD, A0A251U495, A0A251U6S9, XPO1, RANGAP1, A0A251V1W4, XPO1A, A0A251VHX8, A0A251VST2, RAN-2
Mixed, incl. Nuclear export signal receptor activity, and Ran GTPase: A0A251RUC9, HST, RAN, A0A251TE75, A0A251TEE2, A0A251TPU7, A0A251U495, A0A251U6S9, XPO1, RANGAP1, A0A251V1W4, XPO1A, A0A251VHX8, A0A251VST2
Mixed, incl. CRM1 C terminal, and Ran GTPase: A0A251TEE2, A0A251TPU7, A0A251U495, XPO1, XPO1A, A0A251VHX8, A0A251VST2
Nuclear localization sequence binding, and Snurportin-1: A0A251RQ80, A0A251RQY4, A0A251RVA6, A0A251S5E0, SAD2, A0A251SDI5, AT-IMP, IMA1, A0A251TC60, IMPA-9, A0A251THP7, A0A251U0T2, IMB1, A0A251UJ05, A0A251UJW3, A0A251UUP3, A0A251UVG2, A0A251UYL0, A0A251V5N7, A0A251V5R8, A0A251VFH3, A0A251VGJ2, A0A251VIJ4, A0A251VJR9, A0A251VSZ4
Nuclear localization sequence binding, and Cse1: A0A251RQ80, A0A251RQY4, A0A251RVA6, A0A251S5E0, SAD2, AT-IMP, A0A251TC60, IMPA-9, A0A251U0T2, IMB1, A0A251UJ05, A0A251UJW3, A0A251UUP3, A0A251UYL0, A0A251V5N7, A0A251V5R8, A0A251VFH3, A0A251VIJ4, A0A251VJR9, A0A251VSZ4
Nuclear localization sequence binding, and Cse1: A0A251RQ80, A0A251RQY4, A0A251S5E0, SAD2, A0A251TC60, A0A251U0T2, A0A251UUP3, A0A251V5N7, A0A251V5R8, A0A251VFH3, A0A251VIJ4, A0A251VSZ4
Nuclear localization sequence binding: A0A251TC60, A0A251U0T2, A0A251UUP3, A0A251VFH3, A0A251VIJ4, A0A251VSZ4
Cse1, and Nucleosomal DNA binding: A0A251RQ80, A0A251RQY4, A0A251S5E0, SAD2, A0A251V5N7, A0A251V5R8
HEAT-like repeat, and Snurportin-1: A0A251RVA6, IMPA-9, IMB1, A0A251UJ05, A0A251UYL0, A0A251VJR9
Protein sumoylation, and Protein desumoylation: A0A251RKU1, A0A251RLV2, A0A251RPM0, A0A251RQ13, A0A251RRH9, A0A251RRI7, A0A251RSX7, A0A251RUZ9, SAE2, A0A251RXV8, A0A251S005, A0A251S4U9, A0A251S6C6, A0A251S6U4, A0A251S6V0, A0A251S9Q3, A0A251SB52, A0A251SFU8, A0A251SIJ3, AYR1, TOP2, A0A251SS39, A0A251ST97, A0A251SUQ1, A0A251SWP7, SUMO1, OTS2, A0A251T4V9, A0A251TD56, A0A251TGD6, ATSIZ1, A0A251TJ77, A0A251TMF2, A0A251TQV5, A0A251TX27, ATSAE1B, A0A251U4R3, A0A251UF29, A0A251UFY4, ESD4, A0A251UPC5, A0A251UQM4, A0A251UV04, SUM2, A0A251V1Y9, A0A251V418, A0A251V9A6, A0A251V9Z4, A0A251VDA6, A0A251VIU5, A0A251VJJ7, MGO1, TOPII, A0A251VPJ6
Protein sumoylation, and Protein desumoylation: A0A251RKU1, A0A251RLV2, A0A251RSX7, A0A251RUZ9, SAE2, A0A251RXV8, A0A251S005, A0A251S4U9, A0A251S6U4, A0A251S6V0, A0A251S9Q3, A0A251SB52, A0A251SFU8, A0A251SIJ3, TOP2, A0A251SS39, A0A251SUQ1, A0A251SWP7, SUMO1, OTS2, A0A251T4V9, A0A251TD56, ATSIZ1, A0A251TJ77, A0A251TMF2, A0A251TX27, ATSAE1B, A0A251U4R3, A0A251UF29, A0A251UFY4, ESD4, A0A251UPC5, A0A251UV04, SUM2, A0A251V1Y9, A0A251V418, A0A251V9A6, A0A251V9Z4, A0A251VDA6, A0A251VIU5, A0A251VJJ7, MGO1, TOPII, A0A251VPJ6
Protein sumoylation, and Protein desumoylation: A0A251RLV2, A0A251RSX7, A0A251RUZ9, SAE2, A0A251RXV8, A0A251S005, A0A251S6U4, A0A251S6V0, A0A251SB52, A0A251SFU8, A0A251SIJ3, TOP2, A0A251SS39, SUMO1, OTS2, A0A251T4V9, ATSIZ1, A0A251TJ77, A0A251TMF2, A0A251TX27, ATSAE1B, A0A251U4R3, A0A251UF29, A0A251UFY4, ESD4, A0A251UPC5, A0A251UV04, SUM2, A0A251V1Y9, A0A251V418, A0A251V9A6, A0A251V9Z4, A0A251VDA6, A0A251VIU5, A0A251VJJ7, MGO1, TOPII, A0A251VPJ6
Protein sumoylation, and DNA topoisomerase I: SAE2, A0A251S005, A0A251S6U4, A0A251S6V0, A0A251SIJ3, TOP2, A0A251SS39, SUMO1, A0A251T4V9, ATSIZ1, A0A251TX27, ATSAE1B, A0A251UPC5, SUM2, A0A251VIU5, A0A251VJJ7, MGO1, TOPII, A0A251VPJ6
Protein sumoylation: SAE2, A0A251S6U4, A0A251S6V0, A0A251SIJ3, TOP2, SUMO1, ATSIZ1, A0A251TX27, ATSAE1B, SUM2, A0A251VIU5, A0A251VJJ7, MGO1, A0A251VPJ6
Mixed, incl. SUMO activating enzyme complex, and SUMO conjugating enzyme activity: SAE2, A0A251SIJ3, SUMO1, A0A251TX27, ATSAE1B, A0A251VJJ7, A0A251VPJ6
Mixed, incl. DNA topoisomerase I, and DNA topoisomerase 2, TOPRIM domain: A0A251S6V0, TOP2, SUM2, A0A251VIU5, MGO1
Mixed, incl. DNA topoisomerase I, and DNA topoisomerase 2, TOPRIM domain: A0A251S005, A0A251SS39, A0A251T4V9, A0A251UPC5, TOPII
Protein desumoylation, and SUMO is proteolytically processed: A0A251RLV2, A0A251RSX7, A0A251RUZ9, A0A251RXV8, A0A251SB52, OTS2, A0A251TJ77, A0A251TMF2, A0A251UFY4, ESD4, A0A251UV04, A0A251V418, A0A251V9A6, A0A251V9Z4, A0A251VDA6
SUMO is proteolytically processed, and WLM domain: A0A251RUZ9, A0A251RXV8, A0A251TMF2, ESD4, A0A251V418, A0A251V9A6, A0A251VDA6
RING-finger protein Mag2/Rnf10, and Short-chain dehydrogenase/reductase, conserved site: A0A251RPM0, A0A251RQ13, A0A251RRI7, A0A251S6C6, AYR1, A0A251UQM4
Mixed, incl. Regulator of chromosome condensation (RCC1) repeat, and Negative regulation of microtubule depolymerization: A0A0N9NW57, A0A251RNT6, IMA1B, A0A251SAY2, A0A251SD76, A0A251SGQ8, A0A251SKS7, ATCLASP, A0A251T5Y4, A0A251TI13, A0A251TNL4, A0A251TPL5, A0A251U4P2, A0A251U7W9, A0A251UEM1, A0A251UYS3, A0A251V8E5, A0A251VHV1, A0A251VLH4, A0A251VMM0
Regulator of chromosome condensation (RCC1) repeat, and NudC family: A0A0N9NW57, A0A251RNT6, IMA1B, A0A251SD76, A0A251SGQ8, A0A251TNL4, A0A251TPL5, A0A251U4P2, A0A251U7W9, A0A251UEM1, A0A251VLH4
Mixed, incl. NudC family, and Cellular response to freezing: A0A251SD76, A0A251SGQ8, A0A251TPL5, A0A251U7W9, A0A251UEM1
Negative regulation of microtubule depolymerization, and Methylmalonate-semialdehyde dehydrogenase: A0A251SKS7, ATCLASP, A0A251TI13, A0A251V8E5, A0A251VMM0
Glycine-rich domain-containing protein-like: A0A251RZ41, A0A251TIK1, A0A251TPH4, A0A251TX02, A0A251U6G3
Wound healing, and Protein of unknown function (DUF502): A0A251S5X4, LBD18, ATERF-1, GH3.6, LBD16, ATXR2, COV1, A0A251UA18, A0A251VN68, A0A251VN78
Mixed, incl. Protein of unknown function (DUF502), and Wound healing: LBD18, ATERF-1, GH3.6, LBD16, COV1
Wound healing: A0A251S5X4, ATXR2, A0A251UA18, A0A251VN68, A0A251VN78
Polymerase switching, and Epsilon DNA polymerase complex: RFC3, A0A251RR79, A0A251RW22, A0A251RWA3, A0A251S177, A0A251S188, RFC1, STI, A0A251S9J9, ATRAD17, A0A251SAU0, A0A251SD85, A0A251SER7, A0A251SFY9, A0A251SJ25, DPOLA, RFC5, A0A251SPT3, POLD2, A0A251SU80, A0A251SXZ3, PRI2, A0A251T1T4, A0A251T2W6, DPOD1, A0A251T779, A0A251T7C7, A0A251T7W9, A0A251TAP6, RFC2, A0A251TC89, A0A251TML7, CTF18, A0A251TT72, A0A251TTH4, A0A251TTI5, A0A251TV45, A0A251TWL0, A0A251TZK4, A0A251U216, A0A251U6G5, PCNA2, EMB161, A0A251UC06, RFC2-2, POLA2, A0A251UKA5, A0A251UKD4, POLA3, A0A251UMT7, A0A251UQJ3, EMB142, A0A251V1R0, ATRAD9, A0A251V991, A0A251VBV6, A0A251VN09, PCNA, A0A251VPL4
DNA replication initiation, and Proliferating cell nuclear antigen, PCNA, conserved site: A0A251RW22, A0A251S9J9, A0A251SFY9, DPOLA, POLD2, A0A251SU80, A0A251SXZ3, PRI2, DPOD1, A0A251TAP6, A0A251TC89, A0A251TML7, A0A251TTH4, A0A251TTI5, A0A251TV45, A0A251U6G5, PCNA2, EMB161, POLA2, A0A251UKA5, A0A251UKD4, POLA3, A0A251UMT7, A0A251UQJ3, EMB142, A0A251VBV6, A0A251VN09, PCNA, A0A251VPL4
DNA replication initiation, and Delta DNA polymerase complex: A0A251RW22, A0A251SFY9, DPOLA, POLD2, A0A251SU80, A0A251SXZ3, PRI2, DPOD1, A0A251TAP6, A0A251TC89, A0A251TTH4, A0A251TTI5, A0A251TV45, A0A251U6G5, POLA2, A0A251UKA5, A0A251UKD4, POLA3, A0A251UQJ3, EMB142
DNA replication initiation: DPOLA, POLD2, A0A251SXZ3, PRI2, DPOD1, A0A251TAP6, A0A251TC89, A0A251TTH4, A0A251TTI5, A0A251TV45, POLA2, POLA3, A0A251UQJ3
